Alpha-ribazole biosynthesis in Marinobacterium aestuarii

Class: Nucleoside biosynthesis. Proteins placed by automatic annotation (unreviewed entries).

Sub-pathway: alpha-ribazole from 5,6-dimethylbenzimidazole
Step 1 of 2: nicotinate-nucleotide--dimethylbenzimidazole phosphoribosyltransferase (EC 2.4.2.21). Genes: cobT (A8C75_05895, A0A1A9F4J8)
  5,6-dimethylbenzimidazole + nicotinate beta-D-ribonucleotide = alpha-ribazole 5'-phosphate + nicotinate + H(+) [RHEA:11196]
